A KEGG organism pathway
Organism: Cephus cinctus (wheat stem sawfly) (Eukaryotes > Animals > Insects > Hymenoptera)
The steps and any description are KEGG's general ones. This genome's genes are matched to them by orthology.

Interactions and regulation (reference wiring, genes placed by orthology):
Key: -> activation, -| inhibition, => induced expression, =| repressed expression, --- binding, -+- dissociation, ..> indirect effect, -/- lost interaction, ... state change.
vn -> Egfr
Egfr -> Shc; dos
Shc -> Sos
Sos -> Ras85D
Ras85D -> Raf
Raf --- 14-3-3zeta
Raf phosphorylates Dsor1
Dsor1 phosphorylates rl
rl -| cic; gro/107266185 [GRO]; aop (phosphorylation)
rl phosphorylates pnt
pnt => 107262914 [PROX1]
gro/107266185 [GRO] =| tll/107265364 [NR2E1]; 107263008 [HKB]
cic =| tll/107265364 [NR2E1]; 107263008 [HKB]
aop =| 107262914 [PROX1]; 107269450 [LZ]
107269450 [LZ] => 107262914 [PROX1]
107270625 [KEK1] -| Egfr
vap -| Ras85D
boss -| sev
sev -> drk; dos; 107271573 [PTPN11]
drk -> dos; Sos
107271573 [PTPN11] -> drk; dos
sty -| drk
sty -> RasGAP1
RasGAP1 -| Ras85D
mts dephosphorylates ksr and Raf
ksr --- 14-3-3zeta
msk -> rl
emb -| aop
107267722 [SIAH1]/107269939 [SIAH1] --- ebi
107267722 [SIAH1]/107269939 [SIAH1] -> eff
eff -| ttk (ubiquitination)
ttk =| 107269450 [LZ]
Src42A phosphorylates Dok
Dok -> Shark
Shark ..> msn
msn phosphorylates 107264314 [MAP3K9] and 107267944 [MAP3K7]
msn --- Traf6
Traf6 --- 107267944 [MAP3K7]
107267944 [MAP3K7] phosphorylates 107274219 [MAP2K7] and 107267852 [MAP2K4]
107267852 [MAP2K4] phosphorylates bsk
bsk phosphorylates Jra
bsk -| aop (phosphorylation)
aop =| 107269605 [BMP4]; 107270900 [PFN]; 107262834 [DUSP10]
107262834 [DUSP10] -| bsk (dephosphorylation)
Jra --- kay
107274219 [MAP2K7] phosphorylates bsk
107264314 [MAP3K9] phosphorylates 107274219 [MAP2K7]
Src64B phosphorylates Dok
Btk29A phosphorylates Dok
107264712 [RREB1]/107264714 [RREB1] -| the complex of Jra + kay
the complex of Jra + kay => 107269605 [BMP4]; 107270900 [PFN]; 107262834 [DUSP10]
107266214 [RAW] -| the complex of Jra + kay
egr -> wgn
wgn -> Traf6
Rac1 group (Rac1, Mtl, 107273919 [RAC1], 107274375 [RAC1]) -> msn; 107264314 [MAP3K9]
107265834 [PPM1B] -| 107264314 [MAP3K9]; 107267944 [MAP3K7] (dephosphorylation)
Cka --- bsk; 107274219 [MAP2K7]; Jra; kay
CYLD -> Traf6
Tab2 --- Traf6; 107267944 [MAP3K7]
Mekk1 phosphorylates lic
lic phosphorylates 107268603 [P38]
107268603 [P38] phosphorylates Atf-2 and Mef2
107268603 [P38] => bi (indirect effect)
Atf-2 => Duox/107264776 [DUOX]/107268261 [DUOX]
Mef2 => Sod2
Ask1 phosphorylates lic
107267944 [MAP3K7] phosphorylates lic
107264314 [MAP3K9] phosphorylates lic
107269605 [BMP4] -> tkv/107265058 [BMPR1B]
tkv/107265058 [BMPR1B] ..> 107268603 [P38]

Genes:
tsl (107271113): torso-like protein [K12377]
107273586: uncharacterized protein LOC107273586 [K20227]
fs(1)N (107272713): uncharacterized protein LOC107272713 [K20228]
aos (107273215): protein giant-lens isoform X1 [K02104]
vn (107272866): protein vein isoform X1 [K16690]
Egfr (107273232): epidermal growth factor receptor isoform X1 [K04361; EC 2.7.10.1]
107270625: leucine-rich repeat, immunoglobulin-like domain and transmembrane domain-containing protein 2 [K20230]
boss (107263190): protein bride of sevenless isoform X1 [K04623]
sev (107263242): proto-oncogene tyrosine-protein kinase ROS isoform X3 [K05088; EC 2.7.10.1]
Shc (107274060): SHC-transforming protein 1 isoform X1 [K06279]
drk (107265650): protein enhancer of sevenless 2B [K04364]
dos (107266876): GRB2-associated-binding protein 2 [K20231]
107271573: tyrosine-protein phosphatase corkscrew isoform X1 [K07293; EC 3.1.3.48]
Sos (107263630): protein son of sevenless isoform X1 [K03099]
sty (107268087): protein sprouty [K17383]
Ras85D (107271774): ras-like protein 1 isoform X1 [K07827]
vap (107271768): ras GTPase-activating protein 1 [K04352]
RasGAP1 (107271812): ras GTPase-activating protein 3 isoform X1 [K12380]
Raf (107270964): raf homolog serine/threonine-protein kinase Raf [K04365; EC 2.7.11.1]
14-3-3zeta (107263984): 14-3-3 protein zeta isoform X1 [K16197]
mts (107270123): serine/threonine-protein phosphatase 2A catalytic subunit alpha isoform [K04382; EC 3.1.3.16]
ksr (107263514): kinase suppressor of Ras 2 isoform X1 [K18529; EC 2.7.11.1]
Dsor1 (107273912): dual specificity mitogen-activated protein kinase kinase dSOR1 isoform X1 [K04368; EC 2.7.12.2]
rl (107271546): mitogen-activated protein kinase 1 [K04371; EC 2.7.11.24]
msk (107263456): importin-7 isoform X1 [K20223]
cic (107274655): putative transcription factor capicua isoform X1 [K20225]
tll (107265103): nuclear receptor subfamily 2 group E member 1 [K08545]
107265364: nuclear receptor subfamily 2 group E member 1 isoform X1 [K08545]
gro (107265867): protein groucho isoform X1 [K04497]
107266185: protein groucho isoform X1 [K04497]
107263008: Krueppel-like factor 14 [K12379]
pnt (107263629): protein C-ets-1 isoform X1 [K02678]
aop (107273162): ets DNA-binding protein pokkuri [K03211]
emb (107263662): exportin-1 [K14290]
ttk (107274240): longitudinals lacking protein, isoforms H/M/V isoform X1 [K09237]
107267722: E3 ubiquitin-protein ligase SIAH1B [K04506; EC 2.3.2.27]
107269939: E3 ubiquitin-protein ligase SIAH1 [K04506; EC 2.3.2.27]
ebi (107267689): F-box-like/WD repeat-containing protein TBL1X isoform X1 [K04508]
eff (107265317): ubiquitin-conjugating enzyme E2-17 kDa [K06689; EC 2.3.2.23]
107269450: protein lozenge [K20214]
107262914: homeobox protein prospero isoform X2 [K20211]
egr (107264080): uncharacterized protein LOC107264080 [K16678]
wgn (107268080): tumor necrosis factor receptor superfamily member wengen [K16679]
Dok (107269475): uncharacterized protein LOC107269475 isoform X1 [K20234]
Src42A (107269379): tyrosine-protein kinase Src42A isoform X1 [K08892; EC 2.7.10.2]
Src64B (107264092): tyrosine-protein kinase Src64B isoform X1 [K05704; EC 2.7.10.2]
Btk29A (107266459): tyrosine-protein kinase Btk29A isoform X1 [K07364; EC 2.7.10.2]
Shark (107271191): tyrosine-protein kinase Shark [K17512; EC 2.7.10.2]
msn (107271923): serine/threonine-protein kinase mig-15 isoform X1 [K08840; EC 2.7.11.1]
Rac1 (107264829): ras-related protein Rac1 [K04392]
Mtl (107273031): ras-related C3 botulinum toxin substrate 1 [K04392]
107273919: uncharacterized protein LOC107273919 [K04392]
107274375: ras-like GTP-binding protein RhoL isoform X2 [K04392]
Traf6 (107268152): TNF receptor-associated factor 6 [K03175; EC 2.3.2.27]
CYLD (107266426): ubiquitin carboxyl-terminal hydrolase CYLD [K08601; EC 3.4.19.12]
Tab2 (107269445): TGF-beta-activated kinase 1 and MAP3K7-binding protein 2 isoform X1 [K04404]
107264314: mitogen-activated protein kinase kinase kinase 11 isoform X1 [K04417; EC 2.7.11.25]
107267944: mitogen-activated protein kinase kinase kinase 7 isoform X1 [K04427; EC 2.7.11.25]
107265834: protein phosphatase 1B isoform X3 [K04461; EC 3.1.3.16]
107274219: dual specificity mitogen-activated protein kinase kinase 7 [K04431; EC 2.7.12.2]
107267852: dual specificity mitogen-activated protein kinase kinase 4 isoform X3 [K04430; EC 2.7.12.2]
bsk (107268543): stress-activated protein kinase JNK isoform X1 [K04440; EC 2.7.11.24]
Cka (107264748): striatin isoform X1 [K17608]
Jra (107273385): transcription factor AP-1 [K04448]
kay (107263136): transcription factor kayak isoform X1 [K09031]
107264712: ras-responsive element-binding protein 1 isoform X1 [K20210]
107264714: ras-responsive element-binding protein 1-like isoform X2 [K20210]
107266214: uncharacterized protein LOC107266214 isoform X1 [K20235]
107269605: protein decapentaplegic [K04662]
107270900: profilin [K05759]
107262834: uncharacterized protein LOC107262834 isoform X1 [K20216; EC 3.1.3.16, 3.1.3.48]
107265058: bone morphogenetic protein receptor type-1B isoform X2 [K13578; EC 2.7.11.30]
tkv (107265999): bone morphogenetic protein receptor type-1B [K13578; EC 2.7.11.30]
Mekk1 (107264514): mitogen-activated protein kinase kinase kinase 4 isoform X1 [K04428; EC 2.7.11.25]
Ask1 (107268205): mitogen-activated protein kinase kinase kinase 15 isoform X1 [K04426; EC 2.7.11.25]
lic (107267810): dual specificity mitogen-activated protein kinase kinase 6 [K04432; EC 2.7.12.2]
107268603: mitogen-activated protein kinase p38b isoform X1 [K04441; EC 2.7.11.24]
Atf-2 (107265952): cyclic AMP-dependent transcription factor ATF-2 [K04450]
107264776: dual oxidase 2 [K13411; EC 1.6.3.1, 1.11.1.-]
Duox (107268015): dual oxidase isoform X1 [K13411; EC 1.6.3.1, 1.11.1.-]
107268261: dual oxidase [K13411; EC 1.6.3.1, 1.11.1.-]
bi (107266918): optomotor-blind protein isoform X1 [K10176]
Mef2 (107273680): myocyte-specific enhancer factor 2 isoform X1 [K09260]
Sod2 (107269965): superoxide dismutase [Mn], mitochondrial [K04564; EC 1.15.1.1]

The pathway described above: MAPK signaling pathway - fly - Cephus cinctus (wheat stem sawfly)
KEGG pathway ccin04013
Class: Environmental Information Processing > Signal transduction
